Pyridoxal 5'-phosphate biosynthesis in Odoribacter splanchnicus DSM 20712

Class: Cofactor biosynthesis. Proteins placed by automatic annotation (unreviewed entries).

Member: pyridoxal 5'-phosphate synthase (glutamine hydrolyzing) (EC 4.3.3.6). Genes: pdxS (Odosp_2083, F9Z8U2)
  aldehydo-D-ribose 5-phosphate + D-glyceraldehyde 3-phosphate + L-glutamine = pyridoxal 5'-phosphate + L-glutamate + phosphate + 3 H2O + H(+) [RHEA:31507]
Member: pyridoxal 5'-phosphate synthase (glutamine hydrolyzing) (EC 4.3.3.6); glutaminase (EC 3.5.1.2). Genes: pdxT (Odosp_2082, F9Z8U1)
  aldehydo-D-ribose 5-phosphate + D-glyceraldehyde 3-phosphate + L-glutamine = pyridoxal 5'-phosphate + L-glutamate + phosphate + 3 H2O + H(+) [RHEA:31507]
  L-glutamine + H2O = L-glutamate + NH4(+) [RHEA:15889]
